L-kynurenine degradation in Cynoglossus semilaevis

Class: Amino-acid degradation. Proteins placed by automatic annotation (unreviewed entries).

Sub-pathway: L-alanine and anthranilate from L-kynurenine
Step 1 of 1: kynureninase (EC 3.7.1.3). Genes: KYNU (A0A3P8UQ78)
  3-hydroxy-L-kynurenine + H2O = 3-hydroxyanthranilate + L-alanine + H(+) [RHEA:25143]
  L-kynurenine + H2O = anthranilate + L-alanine + H(+) [RHEA:16813]

Sub-pathway: kynurenate from L-kynurenine
Step 1 of 2: kynurenine--oxoglutarate transaminase (EC 2.6.1.7); cysteine-S-conjugate beta-lyase (EC 4.4.1.13); kynurenine--glyoxylate transaminase (EC 2.6.1.63). Genes: ENSCSEG00000008479.1 (A0A3P8VD31)
  L-kynurenine + 2-oxoglutarate = kynurenate + L-glutamate + H2O [RHEA:65560]
  an S-substituted L-cysteine + H2O = a thiol + pyruvate + NH4(+) [RHEA:18121]
  L-kynurenine + glyoxylate = kynurenate + glycine + H2O [RHEA:65896]
  3-hydroxy-L-kynurenine + glyoxylate = xanthurenate + glycine + H2O [RHEA:65900]
